FAD biosynthesis in Pseudomonas kairouanensis

Class: Cofactor biosynthesis. Proteins placed by automatic annotation (unreviewed entries).

Sub-pathway: FAD from FMN
Step 1 of 1: FAD synthase (EC 2.7.7.2); riboflavin kinase (EC 2.7.1.26). Genes: DYL59_00065 (A0A4Z0B094)
  FMN + ATP + H(+) = FAD + diphosphate [RHEA:17237]
  riboflavin + ATP = FMN + ADP + H(+) [RHEA:14357]
